Protein homeostasis > protein quality control > cytosolic  Hsp70 chaperone system > nucleotide exchange factor (FES1)
Carpinus fangiana, MapMan bin assignment (PLAZA 5.0)

Identifier: 19.1.5.3
Parent bin: Protein homeostasis > protein quality control > cytosolic  Hsp70 chaperone system

Genes assigned to this bin (1):
- Cfa017343
